ORGLA01G0016500 targets
Oryza glaberrima, PlantRegMap

Genes with the motif in their promoter (592):
EPlOGLG00000013382, EPlOGLG00000009883, EPlOGLG00000014380, EPlOGLG00000019490, ORGLA01G0095900, ORGLA05G0158300, EPlOGLG00000023461, EPlOGLG00000026673, ORGLA07G0040300, EPlOGLG00000027930, EPlOGLG00000029033, ORGLA07G0172600, EPlOGLG00000008437, EPlOGLG00000007045, EPlOGLG00000009772, ORGLA01G0296100, ORGLA08G0035100, EPlOGLG00000010822, EPlOGLG00000028524, EPlOGLG00000004606, ORGLA05G0132900, EPlOGLG00000015112, ORGLA06G0205800, ORGLA05G0121800, EPlOGLG00000024385,
EPlOGLG00000037207, ORGLA01G0341100, EPlOGLG00000029602, EPlOGLG00000017935, EPlOGLG00000037765, EPlOGLG00000031132, EPlOGLG00000009711, ORGLA03G0190500, ORGLA06G0299400, ORGLA11G0072700, EPlOGLG00000030398, EPlOGLG00000028990, EPlOGLG00000009690, ORGLA11G0081400, ORGLA02G0208800, ORGLA09G0112300, EPlOGLG00000026745, ORGLA04G0043700, EPlOGLG00000024816, ORGLA01G0325000, ORGLA05G0004000, EPlOGLG00000030599, EPlOGLG00000024228, ORGLA05G0002600, EPlOGLG00000009573,
EPlOGLG00000021445, EPlOGLG00000016846, EPlOGLG00000015398, EPlOGLG00000022451, EPlOGLG00000027698, ORGLA02G0127000, EPlOGLG00000001724, EPlOGLG00000038621, EPlOGLG00000019788, EPlOGLG00000011607, ORGLA10G0058200, EPlOGLG00000008011, EPlOGLG00000020964, ORGLA11G0060400, ORGLA07G0171800, ORGLA11G0044500, EPlOGLG00000040834, EPlOGLG00000024045, ORGLA06G0011000, EPlOGLG00000031349, EPlOGLG00000038188, EPlOGLG00000011448, EPlOGLG00000026224, ORGLA12G0137300, EPlOGLG00000016625,
EPlOGLG00000037288, EPlOGLG00000002890, ORGLA02G0323700, ORGLA01G0143800, EPlOGLG00000028325, EPlOGLG00000018086, ORGLA11G0189000, ORGLA01G0322200, EPlOGLG00000009485, ORGLA04G0072600, EPlOGLG00000003931, ORGLA01G0113100, EPlOGLG00000026873, ORGLA11G0004600, EPlOGLG00000006067, ORGLA08G0101100, ORGLA02G0105900, EPlOGLG00000003870, EPlOGLG00000034580, EPlOGLG00000017755, ORGLA04G0218000, EPlOGLG00000036783, ORGLA11G0211900, Ogl11g0039H06_22, EPlOGLG00000041152,
EPlOGLG00000021310, EPlOGLG00000027740, ORGLA06G0283300, ORGLA03G0273400, ORGLA05G0145700, ORGLA12G0117900, EPlOGLG00000037243, EPlOGLG00000027591, EPlOGLG00000007038, EPlOGLG00000007049, EPlOGLG00000022794, EPlOGLG00000033582, EPlOGLG00000019145, ORGLA09G0120800, EPlOGLG00000015518, EPlOGLG00000024999, ORGLA04G0244700, ORGLA09G0019800, ORGLA11G0035400, EPlOGLG00000035671, EPlOGLG00000015368, EPlOGLG00000007782, ORGLA12G0143400, ORGLA01G0271200, EPlOGLG00000016783,
EPlOGLG00000022390, ORGLA01G0134400, EPlOGLG00000036571, EPlOGLG00000036047, EPlOGLG00000021819, ORGLA11G0129700, ORGLA08G0174100, EPlOGLG00000008169, EPlOGLG00000029538, ORGLA06G0300400, EPlOGLG00000022679, EPlOGLG00000038622, EPlOGLG00000027426, ORGLA02G0176700, EPlOGLG00000008728, EPlOGLG00000034160, ORGLA12G0177300, EPlOGLG00000016988, EPlOGLG00000012110, ORGLA03G0131800, EPlOGLG00000019028, ORGLA03G0362600, ORGLA07G0119300, ORGLA01G0113900, EPlOGLG00000019202,
EPlOGLG00000016203, EPlOGLG00000029818, EPlOGLG00000027059, EPlOGLG00000027834, EPlOGLG00000002962, EPlOGLG00000036732, EPlOGLG00000028731, ORGLA12G0080300, EPlOGLG00000037581, EPlOGLG00000016320, EPlOGLG00000025142, ORGLA03G0118900, EPlOGLG00000001246, ORGLA11G0074300, EPlOGLG00000013916, ORGLA03G0234500, EPlOGLG00000011935, EPlOGLG00000010932, EPlOGLG00000007807, ORGLA03G0333000, EPlOGLG00000037167, EPlOGLG00000006271, ORGLA06G0293700, EPlOGLG00000034662, ORGLA12G0067800,
EPlOGLG00000031291, ORGLA05G0217800, ORGLA02G0005800, ORGLA10G0015100, ORGLA04G0211800, EPlOGLG00000030088, ORGLA12G0171900, EPlOGLG00000006427, ORGLA06G0119500, EPlOGLG00000015699, EPlOGLG00000040867, ORGLA05G0238800, EPlOGLG00000022766, ORGLA12G0136900, EPlOGLG00000013448, ORGLA03G0285900, EPlOGLG00000005727, EPlOGLG00000033440, ORGLA03G0309100, EPlOGLG00000011064, EPlOGLG00000035327, ORGLA05G0107400, ORGLA12G0016200, EPlOGLG00000017183, EPlOGLG00000015825,
EPlOGLG00000004924, ORGLA03G0371100, EPlOGLG00000012270, ORGLA11G0104500, EPlOGLG00000006479, EPlOGLG00000023122, EPlOGLG00000022837, EPlOGLG00000004908, EPlOGLG00000020571, ORGLA12G0206700, EPlOGLG00000011748, EPlOGLG00000027733, EPlOGLG00000010933, EPlOGLG00000026553, EPlOGLG00000013606, EPlOGLG00000040146, EPlOGLG00000019421, EPlOGLG00000013946, EPlOGLG00000018390, ORGLA04G0176400, ORGLA04G0143900, EPlOGLG00000017013, EPlOGLG00000003952, ORGLA02G0196100, EPlOGLG00000029942,
EPlOGLG00000026591, EPlOGLG00000035186, EPlOGLG00000012564, ORGLA04G0096000, EPlOGLG00000026662, EPlOGLG00000007680, ORGLA02G0168300, ORGLA07G0212000, EPlOGLG00000039669, EPlOGLG00000016149, ORGLA03G0379400, EPlOGLG00000011560, EPlOGLG00000007811, EPlOGLG00000016073, EPlOGLG00000036345, EPlOGLG00000038105, EPlOGLG00000035194, EPlOGLG00000033033, ORGLA09G0169800, ORGLA11G0037400, EPlOGLG00000002559, EPlOGLG00000009342, EPlOGLG00000008434, EPlOGLG00000011373, EPlOGLG00000039716,
EPlOGLG00000025288, ORGLA12G0132600, ORGLA03G0296100, EPlOGLG00000032882, EPlOGLG00000020598, EPlOGLG00000039541, ORGLA06G0051300, EPlOGLG00000004998, ORGLA02G0321000, ORGLA06G0125600, EPlOGLG00000034043, EPlOGLG00000016989, EPlOGLG00000001500, EPlOGLG00000005656, EPlOGLG00000023794, ORGLA09G0164700, EPlOGLG00000037244, ORGLA02G0216800, EPlOGLG00000033858, EPlOGLG00000013541, EPlOGLG00000016670, EPlOGLG00000040791, EPlOGLG00000031864, ORGLA06G0027800, EPlOGLG00000030113,
ORGLA01G0202200, EPlOGLG00000024251, EPlOGLG00000017228, EPlOGLG00000029214, EPlOGLG00000023576, EPlOGLG00000029707, EPlOGLG00000021488, EPlOGLG00000006382, ORGLA08G0071100, ORGLA05G0073000, ORGLA02G0119300, EPlOGLG00000021436, ORGLA03G0374100, EPlOGLG00000002712, EPlOGLG00000017752, EPlOGLG00000030537, EPlOGLG00000027935, ORGLA01G0237600, EPlOGLG00000040018, ORGLA10G0100000, EPlOGLG00000004182, ORGLA01G0290000, EPlOGLG00000020426, EPlOGLG00000033592, ORGLA03G0216900,
EPlOGLG00000032185, EPlOGLG00000041107, EPlOGLG00000035791, EPlOGLG00000034091, ORGLA05G0003900, ORGLA11G0035300, EPlOGLG00000034306, EPlOGLG00000024509, EPlOGLG00000012035, ORGLA03G0331600, EPlOGLG00000002286, EPlOGLG00000019261, ORGLA01G0165900, EPlOGLG00000031938, EPlOGLG00000015235, EPlOGLG00000004625, EPlOGLG00000036416, ORGLA12G0140900, ORGLA10G0136400, ORGLA05G0100300, EPlOGLG00000021254, EPlOGLG00000024445, EPlOGLG00000014668, EPlOGLG00000010039, ORGLA06G0264400,
EPlOGLG00000036117, EPlOGLG00000038189, EPlOGLG00000004646, EPlOGLG00000036528, EPlOGLG00000017210, EPlOGLG00000010689, EPlOGLG00000008926, ORGLA03G0200700, ORGLA04G0077600, EPlOGLG00000030514, EPlOGLG00000020157, ORGLA06G0090900, ORGLA01G0172000, EPlOGLG00000014708, ORGLA03G0341100, ORGLA03G0303900, EPlOGLG00000017007, ORGLA02G0078100, EPlOGLG00000040875, EPlOGLG00000007995, EPlOGLG00000010829, EPlOGLG00000040522, ORGLA01G0084400, EPlOGLG00000010660, ORGLA01G0019300,
ORGLA05G0243100, ORGLA09G0141200, ORGLA11G0057700, ORGLA02G0154200, EPlOGLG00000028741, ORGLA11G0044800, EPlOGLG00000029687, EPlOGLG00000001548, EPlOGLG00000037211, ORGLA03G0076200, ORGLA08G0150300, EPlOGLG00000037685, EPlOGLG00000039637, EPlOGLG00000035342, EPlOGLG00000031817, EPlOGLG00000024753, EPlOGLG00000017302, ORGLA03G0216800, ORGLA01G0112200, EPlOGLG00000007336, EPlOGLG00000029064, ORGLA06G0073200, EPlOGLG00000031212, ORGLA03G0346400, EPlOGLG00000017832,
ORGLA04G0186600, EPlOGLG00000028332, EPlOGLG00000008357, ORGLA02G0164000, EPlOGLG00000012895, EPlOGLG00000036989, EPlOGLG00000038467, EPlOGLG00000012359, EPlOGLG00000001732, EPlOGLG00000030525, EPlOGLG00000031758, ORGLA04G0058200, EPlOGLG00000014122, ORGLA06G0017600, EPlOGLG00000001257, ORGLA11G0071000, EPlOGLG00000021015, ORGLA12G0066100, ORGLA01G0117400, ORGLA02G0108200, EPlOGLG00000011031, EPlOGLG00000029234, EPlOGLG00000030745, EPlOGLG00000005859, EPlOGLG00000034090,
ORGLA03G0054600, ORGLA06G0284200, EPlOGLG00000016417, EPlOGLG00000023055, ORGLA11G0216300, EPlOGLG00000012803, ORGLA05G0130100, EPlOGLG00000004234, ORGLA01G0391300, EPlOGLG00000029680, EPlOGLG00000001519, ORGLA12G0150400, EPlOGLG00000016386, EPlOGLG00000031477, EPlOGLG00000022528, EPlOGLG00000027053, EPlOGLG00000027903, EPlOGLG00000028477, ORGLA04G0080600, EPlOGLG00000009444, EPlOGLG00000006363, EPlOGLG00000009278, EPlOGLG00000009115, EPlOGLG00000033352, EPlOGLG00000007467,
EPlOGLG00000040459, EPlOGLG00000034607, ORGLA05G0010700, EPlOGLG00000026968, EPlOGLG00000015576, EPlOGLG00000029010, ORGLA07G0205200, ORGLA08G0035300, EPlOGLG00000018124, EPlOGLG00000021416, EPlOGLG00000027123, ORGLA04G0053200, EPlOGLG00000017530, EPlOGLG00000024206, EPlOGLG00000004399, EPlOGLG00000007155, ORGLA02G0159600, ORGLA08G0179500, EPlOGLG00000011198, ORGLA02G0241000, ORGLA05G0197400, ORGLA03G0285100, ORGLA09G0152500, ORGLA07G0225100, EPlOGLG00000025937,
ORGLA06G0105400, ORGLA03G0187800, EPlOGLG00000034186, EPlOGLG00000005414, ORGLA02G0351500, EPlOGLG00000024716, EPlOGLG00000038357, EPlOGLG00000016356, ORGLA06G0062200, EPlOGLG00000040877, ORGLA07G0018400, EPlOGLG00000003066, EPlOGLG00000022807, EPlOGLG00000001150, ORGLA03G0125200, ORGLA07G0191300, EPlOGLG00000036607, EPlOGLG00000027243, EPlOGLG00000000735, ORGLA07G0002800, EPlOGLG00000011298, EPlOGLG00000003044, EPlOGLG00000006785, EPlOGLG00000036484, EPlOGLG00000024018,
EPlOGLG00000019942, ORGLA02G0358000, EPlOGLG00000016769, ORGLA02G0359200, EPlOGLG00000003086, ORGLA09G0175300, ORGLA11G0172600, EPlOGLG00000017710, ORGLA03G0083000, EPlOGLG00000028158, ORGLA09G0160900, ORGLA01G0312900, ORGLA07G0198800, ORGLA07G0170100, EPlOGLG00000036400, EPlOGLG00000034916, EPlOGLG00000010196, EPlOGLG00000035275, EPlOGLG00000022757, EPlOGLG00000014464, ORGLA11G0201100, EPlOGLG00000024434, ORGLA08G0184600, ORGLA11G0102300, EPlOGLG00000010265,
EPlOGLG00000014849, ORGLA04G0099200, ORGLA02G0247100, EPlOGLG00000010417, EPlOGLG00000036714, EPlOGLG00000036406, ORGLA03G0218200, ORGLA08G0141000, ORGLA04G0046600, ORGLA04G0239300, ORGLA05G0015100, EPlOGLG00000016280, EPlOGLG00000008830, ORGLA03G0241400, EPlOGLG00000024856, EPlOGLG00000037818, ORGLA03G0276900, EPlOGLG00000030131, EPlOGLG00000032632, ORGLA08G0230900, EPlOGLG00000004889, EPlOGLG00000014311, EPlOGLG00000028286, EPlOGLG00000038998, EPlOGLG00000000836,
ORGLA07G0147900, EPlOGLG00000038488, ORGLA05G0021500, EPlOGLG00000024401, EPlOGLG00000004025, ORGLA06G0180400, ORGLA02G0151200, ORGLA03G0314700, EPlOGLG00000001319, EPlOGLG00000015499, EPlOGLG00000013462, EPlOGLG00000012326, EPlOGLG00000039843, EPlOGLG00000034762, EPlOGLG00000012767, ORGLA09G0007300, ORGLA02G0081400, ORGLA02G0044800, EPlOGLG00000004751, EPlOGLG00000016708, EPlOGLG00000006528, ORGLA10G0143500, ORGLA06G0279700, ORGLA06G0239300, EPlOGLG00000039907,
ORGLA07G0006900, ORGLA12G0145500, EPlOGLG00000018550, EPlOGLG00000024331, EPlOGLG00000013089, EPlOGLG00000009419, EPlOGLG00000017063, ORGLA03G0355900, EPlOGLG00000038475, ORGLA01G0085800, EPlOGLG00000010216, ORGLA11G0061200, EPlOGLG00000027483, EPlOGLG00000038155, ORGLA02G0193900, EPlOGLG00000032766, EPlOGLG00000015024, ORGLA12G0041100, EPlOGLG00000010522, ORGLA01G0023000, ORGLA01G0317300, EPlOGLG00000038281, ORGLA01G0075000, EPlOGLG00000006348, EPlOGLG00000026518,
ORGLA06G0106500, EPlOGLG00000021883, EPlOGLG00000009612, EPlOGLG00000000723, ORGLA11G0212200, EPlOGLG00000026390, EPlOGLG00000012412, ORGLA12G0196600, EPlOGLG00000007468, EPlOGLG00000008153, EPlOGLG00000033263, EPlOGLG00000015295, EPlOGLG00000027056, ORGLA09G0084600, EPlOGLG00000015221, ORGLA03G0274000, EPlOGLG00000036350
